Organism: Lacibacter sediminis S13-6-22, genome GCF_014168535.1 (Bacteroidota); 10 of 18 orthologous groups of one pathway present.

- GlpA, Glycerol-3-phosphate dehydrogenase (COG0578; EC 1.1.5.3): H4075_RS17035 (WP_182802029.1, 516 aa)
  a quinone + sn-glycerol 3-phosphate = dihydroxyacetone phosphate + a quinol
- GpsA, Glycerol-3-phosphate dehydrogenase (COG0240; EC 1.1.1.94): H4075_RS18060 (WP_182802220.1, 358 aa)
  (1) sn-glycerol 3-phosphate + NAD(+) = dihydroxyacetone phosphate + NADH + H(+). (2) sn-glycerol 3-phosphate + NADP(+) = dihydroxyacetone phosphate + NADPH + H(+)
- Idi, Isopentenyldiphosphate isomerase (COG1443; EC 5.3.3.2): H4075_RS02185 (WP_182803723.1, 178 aa)
  isopentenyl diphosphate = dimethylallyl diphosphate
- Dxr, 1-deoxy-D-xylulose 5-phosphate reductoisomerase (COG0743; EC 1.1.1.267): H4075_RS15625 (WP_182801764.1, 388 aa)
  2-C-methyl-D-erythritol 4-phosphate + NADP(+) = 1-deoxy-D-xylulose 5-phosphate + NADPH + H(+)
- IspA, Geranylgeranyl pyrophosphate synthase (COG0142; EC 2.5.1.10): H4075_RS03980 (WP_182804355.1, 323 aa), H4075_RS12995 (WP_182801271.1, 320 aa)
  isopentenyl diphosphate + (2E)-geranyl diphosphate = (2E,6E)-farnesyl diphosphate + diphosphate
- IspD, 2-C-methyl-D-erythritol 4-phosphate cytidylyltransferase (COG1211; EC 2.7.7.60): H4075_RS06505 (WP_182805245.1, 221 aa)
  2-C-methyl-D-erythritol 4-phosphate + CTP + H(+) = 4-CDP-2-C-methyl-D-erythritol + diphosphate
- IspE, 4-diphosphocytidyl-2-C-methyl-D-erythritol 2-phosphate synthase (COG1947; EC 2.7.1.148): H4075_RS09780 (WP_182806331.1, 288 aa)
  4-CDP-2-C-methyl-D-erythritol + ATP = 4-CDP-2-C-methyl-D-erythritol 2-phosphate + ADP + H(+)
- IspF, 2-C-methyl-D-erythritol 2,4-cyclodiphosphate synthase (COG0245; EC 4.6.1.12): H4075_RS02860 (WP_182803966.1, 158 aa)
  4-CDP-2-C-methyl-D-erythritol 2-phosphate = 2-C-methyl-D-erythritol 2,4-cyclic diphosphate + CMP
- IspG, 4-hydroxy-3-methylbut-2-enyl diphosphate synthase IspG/GcpE (COG0821; EC 1.17.7.1;EC 1.17.7.3): H4075_RS17705 (WP_182802151.1, 676 aa)
  (2E)-4-hydroxy-3-methylbut-2-enyl diphosphate + 2 oxidized [2Fe-2S]-[ferredoxin] + H2O = 2-C-methyl-D-erythritol 2,4-cyclic diphosphate + 2 reduced [2Fe-2S]-[ferredoxin] + H(+); (2E)-4-hydroxy-3-methylbut-2-enyl diphosphate + oxidized [flavodoxin] + H2O + 2 H(+) = 2-C-methyl-D-erythritol 2,4-cyclic diphosphate + reduced [flavodoxin]
- IspH, 4-Hydroxy-3-methylbut-2-enyl diphosphate reductase IspH (COG0761; EC 1.17.7.4): H4075_RS06230 (WP_182805155.1, 408 aa)
  (1) isopentenyl diphosphate + 2 oxidized [2Fe-2S]-[ferredoxin] + H2O = (2E)-4-hydroxy-3-methylbut-2-enyl diphosphate + 2 reduced [2Fe-2S]-[ferredoxin] + 2 H(+). (2) dimethylallyl diphosphate + 2 oxidized [2Fe-2S]-[ferredoxin] + H2O = (2E)-4-hydroxy-3-methylbut-2-enyl diphosphate + 2 reduced [2Fe-2S]-[ferredoxin] + 2 H(+)
Not found in this genome: DAK1 (COG2376), GldA (COG0371), PksG (COG3425), HMG1 (COG1257), ERG12 (COG1577), ERG8 (COG3890), MVD1 (COG3407), LldD (COG1304)

Pathway or system: Isoprenoid biosynthesis.
